Chorismate biosynthesis in Micromonospora arborensis

Class: Metabolic intermediate biosynthesis. Proteins placed by automatic annotation (unreviewed entries).

Sub-pathway: chorismate from D-erythrose 4-phosphate and phosphoenolpyruvate
Step 1 of 7: 3-deoxy-7-phosphoheptulonate synthase (EC 2.5.1.54). Genes: C7C45_00170 (A0A318NQU2), C7C45_14170 (A0A318NV28)
  D-erythrose 4-phosphate + phosphoenolpyruvate + H2O = 7-phospho-2-dehydro-3-deoxy-D-arabino-heptonate + phosphate [RHEA:14717]
Step 2 of 7: 3-dehydroquinate synthase (EC 4.2.3.4). Genes: aroB (C7C45_24430, A0A318NP31)
  7-phospho-2-dehydro-3-deoxy-D-arabino-heptonate = 3-dehydroquinate + phosphate [RHEA:21968]
Step 3 of 7: 3-dehydroquinate dehydratase (EC 4.2.1.10). Genes: aroQ (C7C45_24435, A0A318NE66)
  3-dehydroquinate = 3-dehydroshikimate + H2O [RHEA:21096]
Step 5 of 7: shikimate kinase (EC 2.7.1.71). Genes: aroK (C7C45_06055, A0A318NSJ1)
  shikimate + ATP = 3-phosphoshikimate + ADP + H(+) [RHEA:13121]
Step 6 of 7: 3-phosphoshikimate 1-carboxyvinyltransferase (EC 2.5.1.19). Genes: aroA (C7C45_23760, A0A318NF00), aroA (C7C45_10660, A0A318P468)
  3-phosphoshikimate + phosphoenolpyruvate = 5-O-(1-carboxyvinyl)-3-phosphoshikimate + phosphate [RHEA:21256]
Step 7 of 7: chorismate synthase (EC 4.2.3.5). Genes: aroC (C7C45_06050, A0A318NNF3)
  5-O-(1-carboxyvinyl)-3-phosphoshikimate = chorismate + phosphate [RHEA:21020]
